Transport in Corynebacterium marinum DSM 44953
Subsystem of EMBL GEMs Corynebacterium marinum DSM 44953, a genome-scale metabolic model of Corynebacterium marinum DSM 44953. It holds 64 reactions and 52 genes.
The model file names no subsystems; reactions are grouped by the subsystem or pathway that their identifiers have in BiGG, VMH, KEGG or MetaCyc, so a group may be only a fragment of its pathway.

- H+ [extracellular space] + 2-Phosphoglycolate [extracellular space] ⇌ 2-Phosphoglycolate [cytosol] + H+ [cytosol]. 2 Phosphoglycolate transport inout via proton symport, no gene assigned.
- L Arabinitol [extracellular space] ⇌ L Arabinitol [cytosol]. L arabinitol transport via passive diffusion, no gene assigned.
- Acetyl-cystine-bimane [cytosol] ⇌ Acetyl-cystine-bimane [extracellular space]. ACYSBMNt, no gene assigned.
- L-Arabinose [extracellular space] + H+ [extracellular space] ⇌ L-Arabinose [cytosol] + H+ [cytosol]. L-arabinose transport via proton symport, encoded by WP_084602970.1.
- Beta-Alanine [extracellular space] + H+ [extracellular space] → Beta-Alanine [cytosol] + H+ [cytosol]. Beta Alanine transport in via proton symport, encoded by WP_042621141.1.
- Bimane [cytosol] ⇌ Bimane [extracellular space]. BMNt, no gene assigned.
- ATP [cytosol] + Calcium [cytosol] + H2O [cytosol] → ADP [cytosol] + H+ [cytosol] + Phosphate [cytosol] + Calcium [extracellular space]. Calcium efflux  via ABC system (EC 3.6.3, 3.6.3.8), encoded by WP_042621461.1.
- ATP [cytosol] + Cadmium [cytosol] + H2O [cytosol] → ADP [cytosol] + H+ [cytosol] + Phosphate [cytosol] + Cadmium [extracellular space]. Cadmium transport out via ABC system (EC 3.6.3.46), encoded by WP_042620946.1 or WP_042622804.1 or WP_042622837.1.
- Cadmium [cytosol] + H+ [extracellular space] + Potassium [extracellular space] → H+ [cytosol] + Potassium [cytosol] + Cadmium [extracellular space]. Cadminum transport out via antiport, encoded by WP_042620431.1.
- ATP [cytosol] + H2O [cytosol] + Cellulose (n=6 repeating units) [extracellular space] → ADP [cytosol] + H+ [cytosol] + Phosphate [cytosol] + Cellulose (n=6 repeating units) [cytosol]. Oligo-cellulose (6) transport via ABC system, no gene assigned.
- ATP [cytosol] + H2O [cytosol] + Choline [extracellular space] → ADP [cytosol] + Choline [cytosol] + H+ [cytosol] + Phosphate [cytosol]. Choline transport via ABC system, encoded by WP_042622191.1 and WP_042622192.1 and WP_042622746.1 and WP_052491185.1.
- Co2+ [cytosol] ⇌ Co2+ [extracellular space]. Cobalt (Co+2) transport via diffusion (extracellular to cytoplasm), encoded by WP_042621400.1.
- Cys-Gly [extracellular space] + H+ [extracellular space] → Cys-Gly [cytosol] + H+ [cytosol]. Cys Gly transport in via symport, no gene assigned.
- H+ [extracellular space] + Diacetyl [cytosol] → H+ [cytosol] + Diacetyl [extracellular space]. Diacetyl transport out via proton antiport, no gene assigned.
- D-Alanine [extracellular space] + H+ [extracellular space] ⇌ D-Alanine [cytosol] + H+ [cytosol]. D-alanine transport via proton symport, encoded by WP_042621698.1 or WP_042622044.1.
- Dodecanoate (n-C12:0) [periplasm] + H+ [periplasm] → Dodecanoate (n-C12:0) [cytosol] + H+ [cytosol]. Dodecanoate transport via proton symport, no gene assigned.
- H+ [extracellular space] + D-Serine [extracellular space] ⇌ H+ [cytosol] + D-Serine [cytosol]. D-serine transport via proton symport, encoded by WP_042622044.1.
- ATP [cytosol] + H2O [cytosol] + Fe2+ [extracellular space] → ADP [cytosol] + Fe2+ [cytosol] + H+ [cytosol] + Phosphate [cytosol]. Iron (II) transport via ABC system, encoded by WP_042621921.1 or (WP_042621617.1 and WP_052491124.1 and WP_084603086.1).
- Phosphoenolpyruvate [cytosol] + D-Fructose [extracellular space] → D-Fructose 1-phosphate [cytosol] + Pyruvate [cytosol]. D-fructose transport via PEP:Pyr PTS, encoded by WP_042621596.1 or (WP_042621594.1 and WP_042621596.1).
- ATP [cytosol] + H2O [cytosol] + D-Glucose [extracellular space] → ADP [cytosol] + D-Glucose [cytosol] + H+ [cytosol] + Phosphate [cytosol]. D-glucose transport via ABC system (EC 3.6.3.17), encoded by WP_042620841.1 and WP_042620842.1 and WP_042620906.1.
- H+ [extracellular space] + D Gluconate [extracellular space] → H+ [cytosol] + D Gluconate [cytosol]. D gluconate transport via proton symport, encoded by WP_084602857.1.
- D-Gluconate [extracellular space] + H+ [extracellular space] ⇌ D-Gluconate [cytosol] + H+ [cytosol]. D-gluconate transport via proton symport, reversible, encoded by WP_084602857.1.
- ATP [cytosol] + H2O [cytosol] + L-Glutamine [extracellular space] → ADP [cytosol] + L-Glutamine [cytosol] + H+ [cytosol] + Phosphate [cytosol]. L-glutamine transport via ABC system (EC 3.6.3.21), encoded by WP_042621607.1 and WP_042621609.1 and WP_042621610.1 and WP_042622163.1.
- ATP [cytosol] + H2O [cytosol] + L-Glutamate [extracellular space] → ADP [cytosol] + L-Glutamate [cytosol] + H+ [cytosol] + Phosphate [cytosol]. L-glutamate transport via ABC system (EC 3.6.3.21), encoded by WP_042621319.1 and WP_042621320.1.
- ATP [cytosol] + H2O [cytosol] + Glycine betaine [extracellular space] → ADP [cytosol] + Glycine betaine [cytosol] + H+ [cytosol] + Phosphate [cytosol]. Glycine betaine transport via ABC system, encoded by WP_042622191.1 and WP_042622192.1 and WP_042622746.1 and WP_052491185.1.
- Glycine betaine [extracellular space] + H+ [extracellular space] ⇌ Glycine betaine [cytosol] + H+ [cytosol]. Glycine betaine transport via proton symport, reversible, encoded by WP_042620985.1 or WP_042621091.1 or WP_042621886.1.
- H+ [periplasm] + Hexadecanoate (n-C16:0) [periplasm] → H+ [cytosol] + Hexadecanoate (n-C16:0) [cytosol]. Hexadecanoate transport via proton symport, encoded by WP_042621853.1.
- ATP [cytosol] + H2O [cytosol] + Hexanesulfonate [extracellular space] → ADP [cytosol] + H+ [cytosol] + Phosphate [cytosol] + Hexanesulfonate [cytosol]. Hexanesulfonate transport via ABC system, no gene assigned.
- Hg2+ [extracellular space] ⇌ Hg2+ [cytosol]. Mercury transport, encoded by WP_042620945.1.
- H+ [extracellular space] + L-Isoleucine [extracellular space] ⇌ H+ [cytosol] + L-Isoleucine [cytosol]. L isoleucine reversible transport via proton symport, encoded by WP_042622366.1 and WP_042622367.1.
- H+ [extracellular space] + Myo-Inositol [extracellular space] ⇌ H+ [cytosol] + Myo-Inositol [cytosol]. Inositol transport in via proton symport, no gene assigned.
- H+ [extracellular space] + L-Leucine [extracellular space] ⇌ H+ [cytosol] + L-Leucine [cytosol]. L leucine reversible transport via proton symport, encoded by WP_042622366.1 and WP_042622367.1.
- ATP [cytosol] + H2O [cytosol] + Maltose [extracellular space] → ADP [cytosol] + H+ [cytosol] + Maltose [cytosol] + Phosphate [cytosol]. Maltose transport via ABC system (EC 3.6.3.19), encoded by WP_042620841.1 and WP_042620842.1 and WP_042620906.1.
- ATP [cytosol] + H2O [cytosol] + Maltoheptaose [extracellular space] → ADP [cytosol] + H+ [cytosol] + Maltoheptaose [cytosol] + Phosphate [cytosol]. MALTHPabc, encoded by WP_042620841.1 and WP_042620842.1 and WP_042620906.1.
- ATP [cytosol] + H2O [cytosol] + L-Methionine [extracellular space] → ADP [cytosol] + H+ [cytosol] + L-Methionine [cytosol] + Phosphate [cytosol]. L-methionine transport via ABC system, encoded by WP_042620480.1 and WP_042620481.1 and WP_042620792.1.
- Magnesium [extracellular space] → Magnesium [cytosol]. Magnesium transport in/out via permease (no H+), encoded by WP_042621154.1 or WP_042621400.1.
- H+ [extracellular space] + Mn2+ [extracellular space] → H+ [cytosol] + Mn2+ [cytosol]. Manganese transport in via proton symport, encoded by WP_042622847.1.
- ATP [cytosol] + H2O [cytosol] + Methanesulfonate [extracellular space] → ADP [cytosol] + H+ [cytosol] + Methanesulfonate [cytosol] + Phosphate [cytosol]. Methanesulfonate transport via ABC system, no gene assigned.
- H+ [periplasm] + Undecaprenyl diphosphate galactose-rhamnose-mannose-abequose-acetyl [cytosol] → H+ [cytosol] + Undecaprenyl diphosphate galactose-rhamnose-mannose-abequose-acetyl [periplasm]. O-antigen unit (O5) translocase, no gene assigned.
- Undecaprenyl diphosphate galactose-rhamnose-mannose-abequose-acetyl [periplasm] → Undecaprenyl diphosphate galactose-rhamnose-mannose-abequose-acetyl [extracellular space]. O-antigen unit (O5) translocase, no gene assigned.
- H+ [periplasm] + Octadecanoate (n-C18:0) [periplasm] → H+ [cytosol] + Octadecanoate (n-C18:0) [cytosol]. Octadecanoate transport via proton symport, no gene assigned.
- H+ [extracellular space] + Phenylacetic acid [extracellular space] ⇌ H+ [cytosol] + Phenylacetic acid [cytosol]. PACt2r, no gene assigned.
- ATP [cytosol] + H2O [cytosol] + Phosphate [extracellular space] → ADP [cytosol] + H+ [cytosol] + 2 Phosphate [cytosol]. Phosphate transport via ABC system (EC 3.6.3.27), encoded by WP_042622062.1.
- 3 Sodium [extracellular space] + Phosphate [extracellular space] → 3 Sodium [cytosol] + Phosphate [cytosol]. Phosphate transport in/out via three Na+ symporter, encoded by WP_052491182.1.
- ATP [cytosol] + H2O [cytosol] + L-Proline [extracellular space] → ADP [cytosol] + H+ [cytosol] + Phosphate [cytosol] + L-Proline [cytosol]. L-proline transport via ABC system, encoded by WP_042622191.1 and WP_042622192.1 and WP_042622746.1 and WP_052491185.1.
- H+ [extracellular space] + Raffinose [extracellular space] → H+ [cytosol] + Raffinose [cytosol]. Raffinose transport in via proton symport, no gene assigned.
- ATP [cytosol] + H2O [cytosol] + D-Ribose [extracellular space] → ADP [cytosol] + H+ [cytosol] + Phosphate [cytosol] + D-Ribose [cytosol]. D-ribose transport via ABC system (EC 3.6.3.17), encoded by WP_042620841.1 and WP_042620842.1 and WP_042620906.1.
- H+ [extracellular space] + Shikimate [extracellular space] ⇌ H+ [cytosol] + Shikimate [cytosol]. SKMt2, encoded by WP_042622322.1.
- H+ [extracellular space] + Sulfate [extracellular space] → H+ [cytosol] + Sulfate [cytosol]. Sulfate transport in via proton symport, encoded by WP_042620786.1.
- ATP [cytosol] + H2O [cytosol] + Spermidine [extracellular space] → ADP [cytosol] + H+ [cytosol] + Phosphate [cytosol] + Spermidine [cytosol]. Spermidine transport via ABC system (EC 3.6.3.31), no gene assigned.
- Sulfur [extracellular space] ⇌ Sulfur [cytosol]. Sulfur diffusion, spontaneous (no gene).
- Phosphoenolpyruvate [cytosol] + Sucrose [extracellular space] → Pyruvate [cytosol] + Sucrose 6-phosphate [cytosol]. Sucrose transport via PEP:Pyr PTS, no gene assigned.
- ATP [cytosol] + H2O [cytosol] + Sulfate [extracellular space] → ADP [cytosol] + H+ [cytosol] + Phosphate [cytosol] + Sulfate [cytosol]. Sulfate transport via ABC system (EC 3.6.3.25), encoded by WP_084602776.1.
- ATP [cytosol] + H2O [cytosol] + Taurine [extracellular space] → ADP [cytosol] + H+ [cytosol] + Phosphate [cytosol] + Taurine [cytosol]. Taurine transport via ABC system (EC 3.6.3.36), no gene assigned.
- H+ [extracellular space] + L-Threonine [extracellular space] ⇌ H+ [cytosol] + L-Threonine [cytosol]. L threonine reversible transport via proton symport, encoded by WP_042622103.1.
- ATP [cytosol] + H2O [cytosol] + Trehalose [extracellular space] → ADP [cytosol] + H+ [cytosol] + Phosphate [cytosol] + Trehalose [cytosol]. Trehalose  transport via ABC system, encoded by WP_042620841.1 and WP_042620842.1 and WP_042620906.1.
- ATP [cytosol] + H2O [cytosol] + Thiosulfate [extracellular space] → ADP [cytosol] + H+ [cytosol] + Phosphate [cytosol] + Thiosulfate [cytosol]. Thiosulfate transport via ABC system (EC 3.6.3.25), encoded by WP_084602776.1.
- H+ [extracellular space] + L-Tyrosine [extracellular space] ⇌ H+ [cytosol] + L-Tyrosine [cytosol]. L tyrosine reversible transport via proton symport, encoded by WP_042620994.1.
- H+ [extracellular space] + Uracil [extracellular space] → H+ [cytosol] + Uracil [cytosol]. Uracil transport in via proton symport, encoded by WP_042622607.1.
- H+ [extracellular space] + L-Valine [extracellular space] ⇌ H+ [cytosol] + L-Valine [cytosol]. L valine reversible transport via proton symport, encoded by WP_042622366.1 and WP_042622367.1.
- Citrate [extracellular space] + H+ [extracellular space] + Zinc [extracellular space] → Citrate [cytosol] + H+ [cytosol] + Zinc [cytosol]. Citrate transport in via Zn complex, no gene assigned.
- Zinc [cytosol] + H+ [extracellular space] + Potassium [extracellular space] → H+ [cytosol] + Potassium [cytosol] + Zinc [extracellular space]. Zinc transport out via antiport, encoded by WP_042620431.1.
- ATP [cytosol] + H2O [cytosol] + Cu2+ [extracellular space] → ADP [cytosol] + Cu2+ [cytosol] + H+ [cytosol] + Phosphate [cytosol]. Copper transport via ABC system (EC 3.6.3.4), encoded by WP_042622303.1.
- ATP [cytosol] + Cu2+ [cytosol] + H2O [cytosol] → ADP [cytosol] + H+ [cytosol] + Phosphate [cytosol] + Cu2+ [extracellular space]. Copper export via ATPase (EC 3.6.3.4), encoded by WP_042620945.1 or WP_042622303.1 or WP_052491045.1.